# Amino sugar and nucleotide sugar metabolism - Macaca fascicularis (crab-eating macaque)
KEGG pathway mcf00520
Organism: Macaca fascicularis (crab-eating macaque) (Eukaryotes > Animals > Mammals > Primates)
Derived from the reference map by orthology, which does not show that the pathway is active here.
Class: Metabolism > Carbohydrate metabolism

UDP-GlcNAc biosynthesis, eukaryotes, Fru-6P => UDP-GlcNAc (module M00892, complete in this genome)
Step 1: D-Fructose 6-phosphate => D-Glucosamine 6-phosphate. L-Glutamine + D-Fructose 6-phosphate <=> L-Glutamate + D-Glucosamine 6-phosphate (R00768, EC 2.6.1.16). Catalysed by glutamine---fructose-6-phosphate transaminase (isomerizing): GFPT2 (102120405), GFPT1 (102131011).
Step 2: D-Glucosamine 6-phosphate => N-Acetyl-D-glucosamine 6-phosphate. Acetyl-CoA + D-Glucosamine 6-phosphate <=> CoA + N-Acetyl-D-glucosamine 6-phosphate (R02058, EC 2.3.1.4). Catalysed by glucosamine-phosphate N-acetyltransferase: GNPNAT1 (102125904).
Step 3: N-Acetyl-D-glucosamine 6-phosphate <=> N-Acetyl-alpha-D-glucosamine 1-phosphate (R08193, EC 5.4.2.3). Catalysed by phosphoacetylglucosamine mutase: PGM3 (101866883).
Step 4: N-Acetyl-alpha-D-glucosamine 1-phosphate => UDP-N-acetyl-alpha-D-glucosamine. UTP + N-Acetyl-alpha-D-glucosamine 1-phosphate <=> Diphosphate + UDP-N-acetyl-alpha-D-glucosamine (R00416, EC 2.7.7.23). Catalysed by UDP-N-acetylglucosamine/UDP-N-acetylgalactosamine diphosphorylase: UAP1 (102130000), UAP1L1 (102118762).

UDP-Glc biosynthesis, Glc => UDP-Glc (module M00549, complete in this genome)
Step 1: alpha-D-Glucose => alpha-D-Glucose 6-phosphate. ATP + alpha-D-Glucose <=> ADP + alpha-D-Glucose 6-phosphate (R01786, EC 2.7.1.1, 2.7.1.2). Catalysed by hexokinase: HK1 (102145864), HKDC1 (102147228), HK3 (107126374), HK2 (102121518); glucokinase: GCK (102127599).
Step 2: alpha-D-Glucose 6-phosphate <=> D-Glucose 1-phosphate. D-Glucose 1-phosphate <=> alpha-D-Glucose 6-phosphate (R00959, EC 5.4.2.2). Catalysed by phosphoglucomutase: PGM1 (101925921); phosphoglucomutase / phosphopentomutase: PGM2 (102130622).
Step 3: D-Glucose 1-phosphate <=> UDP-glucose. UTP + D-Glucose 1-phosphate <=> Diphosphate + UDP-glucose (R00289, EC 2.7.7.9). Catalysed by UTP--glucose-1-phosphate uridylyltransferase: UGP2 (101865269).

GDP-Man biosynthesis, Man => GDP-Man (module M01015, complete in this genome)
Step 1: D-Mannose => D-Mannose 6-phosphate. ATP + D-Mannose <=> ADP + D-Mannose 6-phosphate (R01326, EC 2.7.1.1). Catalysed by hexokinase: HK1, HKDC1, HK3, HK2.
Step 2: D-Mannose 6-phosphate <=> D-Mannose 1-phosphate (R01818, EC 5.4.2.8). Catalysed by phosphomannomutase: PMM2 (102146519), PMM1 (101925847).
Step 3: D-Mannose 1-phosphate <=> GDP-mannose. GTP + D-Mannose 1-phosphate <=> Diphosphate + GDP-mannose (R00885, EC 2.7.7.13). Catalysed by mannose-1-phosphate guanylyltransferase: GMPPB (102119178), GMPPA (101865209).

UDP-Gal biosynthesis, Gal => UDP-Gal (module M00554, complete in this genome)
Step 1: alpha-D-Galactose => alpha-D-Galactose 1-phosphate. ATP + alpha-D-Galactose <=> ADP + alpha-D-Galactose 1-phosphate (R01092, EC 2.7.1.6). Catalysed by galactokinase: GALK1 (102134521).
Step 2: alpha-D-Galactose 1-phosphate <=> UDP-alpha-D-galactose. UDP-glucose + alpha-D-Galactose 1-phosphate <=> D-Glucose 1-phosphate + UDP-alpha-D-galactose (R00955, EC 2.7.7.12). Catalysed by UDPglucose--hexose-1-phosphate uridylyltransferase: GALT (102132823).

GDP-L-Fuc biosynthesis, L-Fuc => GDP-L-Fuc (module M01001, complete in this genome)
Step 1: L-Fucose => L-Fucose 1-phosphate. ATP + L-Fucose <=> ADP + L-Fucose 1-phosphate (R03161, EC 2.7.1.52). Catalysed by fucokinase: FCSK (102127748).
Step 2: L-Fucose 1-phosphate <=> GDP-L-fucose. GTP + L-Fucose 1-phosphate <=> Diphosphate + GDP-L-fucose (R01951, EC 2.7.7.30). Catalysed by fucose-1-phosphate guanylyltransferase: FPGT (102134248).

UDP-Xyl/L-Ara biosynthesis, UDP-Glc => UDP-Xyl => UDP-L-Ala (module M00997, partly present)
Step 1: UDP-glucose => UDP-glucuronate. UDP-glucose + H2O + 2 NAD+ <=> UDP-glucuronate + 2 NADH + 2 H+ (R00286, EC 1.1.1.22). Catalysed by UDPglucose 6-dehydrogenase: UGDH (102116892).
Step 2: UDP-glucuronate => UDP-D-xylose. UDP-glucuronate <=> UDP-D-xylose + CO2 (R01384, EC 4.1.1.35). Catalysed by UDP-glucuronate decarboxylase: UXS1 (102138272).
Step 3: UDP-D-xylose <=> UDP-L-arabinose. Reaction R01473. No gene is listed for this step.

Further reactions
  N-Acetyl-alpha-D-galactosamine 1-phosphate <=> UDP-N-acetyl-D-galactosamine. UTP + N-Acetyl-alpha-D-galactosamine 1-phosphate <=> Diphosphate + UDP-N-acetyl-D-galactosamine (R10183, EC 2.7.7.83). Catalysed by UDP-N-acetylglucosamine/UDP-N-acetylgalactosamine diphosphorylase: UAP1, UAP1L1.
  N-Acetyl-D-glucosamine => N-Acetyl-D-glucosamine 6-phosphate. ATP + N-Acetyl-D-glucosamine <=> ADP + N-Acetyl-D-glucosamine 6-phosphate (R01201, EC 2.7.1.59). Catalysed by N-acetylglucosamine kinase: NAGK (101926783).
  D-Fructose 6-phosphate <=> D-Mannose 6-phosphate. D-Mannose 6-phosphate <=> D-Fructose 6-phosphate (R00772, EC 5.3.1.8). Catalysed by mannose-6-phosphate isomerase: MPI (101867469).
  UDP-glucose <=> UDP-alpha-D-galactose (R00291, EC 5.1.3.2). Catalysed by UDP-glucose 4-epimerase: GALE (101865832).
  D-Glucosamine 6-phosphate => D-Fructose 6-phosphate. D-Glucosamine 6-phosphate + H2O <=> D-Fructose 6-phosphate + Ammonia (R00765, EC 3.5.99.6). Catalysed by glucosamine-6-phosphate deaminase: GNPDA2 (102118103), GNPDA1 (102131677).
  Chitin => N-Acetyl-D-glucosamine. Chitin + H2O <=> N-Acetyl-D-glucosamine + Chitin (R01206, EC 3.2.1.14). Catalysed by chitinase: CHIA (102117287), CHIT1 (102138420), 102117900.
  N-Acetyl-D-glucosamine <=> N-Acetyl-D-mannosamine (R01207, EC 5.1.3.8). Catalysed by N-acylglucosamine 2-epimerase: RENBP (102133154).
  N-Acetyl-D-mannosamine => N-Acetyl-D-mannosamine 6-phosphate. ATP + N-Acetyl-D-mannosamine <=> ADP + N-Acetyl-D-mannosamine 6-phosphate (R02705, EC 2.7.1.60). Catalysed by bifunctional UDP-N-acetylglucosamine 2-epimerase / N-acetylmannosamine kinase: GNE (102125411).
  D-Glucosamine => D-Glucosamine 6-phosphate. ATP + D-Glucosamine <=> ADP + D-Glucosamine 6-phosphate (R01961, EC 2.7.1.1). Catalysed by hexokinase: HK1, HKDC1, HK3, HK2.
  Chitin => Chitobiose. Chitin + H2O <=> Chitobiose + Chitin (R02334, EC 3.2.1.14). Catalysed by chitinase: CHIA, CHIT1, 102117900.
  Chitobiose => N-Acetyl-D-glucosamine. Chitobiose + H2O <=> 2 N-Acetyl-D-glucosamine (R00022, EC 3.2.1.52). Catalysed by hexosaminidase: HEXB (102118610), HEXA (101925292).
  alpha-D-Glucose 6-phosphate <=> beta-D-Fructose 6-phosphate (R02740, EC 5.3.1.9). Catalysed by glucose-6-phosphate isomerase: 102140927, GPI (101865104).
  alpha-D-Glucose 6-phosphate <=> D-Fructose 6-phosphate (R13199, EC 5.3.1.9). Catalysed by glucose-6-phosphate isomerase: 102140927, GPI.
  GDP-L-fucose <=> GDP-4-dehydro-6-deoxy-D-mannose. GDP-L-fucose + NADP+ <=> GDP-4-dehydro-6-deoxy-D-mannose + NADPH + H+ (R05692, EC 1.1.1.271). Catalysed by GDP-L-fucose synthase: GFUS (102126834).
  D-Fructose => D-Fructose 6-phosphate. ATP + D-Fructose <=> ADP + D-Fructose 6-phosphate (R00760, EC 2.7.1.1). Catalysed by hexokinase: HK1, HKDC1, HK3, HK2.
  N-Acetyl-D-galactosamine => N-Acetyl-alpha-D-galactosamine 1-phosphate. N-Acetyl-D-galactosamine + ATP <=> N-Acetyl-alpha-D-galactosamine 1-phosphate + ADP (R08967, EC 2.7.1.157). Catalysed by N-acetylgalactosamine kinase: GALK2 (102133835).

Other genes on the map
  NANS (102120030): sialic acid synthase [K05304; EC 2.5.1.56, 2.5.1.57, 2.5.1.132]
  102129164: N-acylneuraminate-9-phosphatase [K01097; EC 3.1.3.29]
  NPL (102145557): N-acetylneuraminate lyase isoform X6 [K01639; EC 4.1.3.3]
  CMAS (102117955): N-acylneuraminate cytidylyltransferase [K21749; EC 2.7.7.43, 2.7.7.92]
  102142214: cytidine monophosphate-N-acetylneuraminic acid hydroxylase isoform X2 [K08080; EC 1.14.18.2]
  CYB5R5 (102121558): NADH-cytochrome b5 reductase-like isoform X1 [K00326; EC 1.6.2.2]
  CYB5R4 (102118834): cytochrome b5 reductase 4 isoform X3 [K00326; EC 1.6.2.2]
  CYB5R1 (102131151): NADH-cytochrome b5 reductase 1 isoform X2 [K00326; EC 1.6.2.2]
  CYB5R2 (102146578): NADH-cytochrome b5 reductase 2 isoform X1 [K00326; EC 1.6.2.2]
  CYB5R3 (102137053): NADH-cytochrome b5 reductase 3 isoform X1 [K00326; EC 1.6.2.2]
  GMDS (101866937): GDP-mannose 4,6 dehydratase isoform X1 [K01711; EC 4.2.1.47]

Compounds on the reference map, across all species
UDP-glucose; D-Glucose; UDP-N-acetyl-alpha-D-glucosamine; UDP-alpha-D-galactose; D-Fructose 6-phosphate; D-Fructose; GDP-mannose; D-Glucose 1-phosphate; CMP-N-acetylneuraminate; N-Acetyl-D-glucosamine; D-Mannose; UDP-glucuronate; D-Xylose; UDP-D-xylose; D-Glucuronate; UDP-N-acetyl-D-galactosamine; D-Arabinose; L-Arabinose; alpha-D-Glucose; N-Acetylneuraminate; D-Mannose 6-phosphate; GDP-L-fucose; D-Glucosamine; D-Galacturonate; D-Glucosamine 6-phosphate; N-Acetyl-D-glucosamine 6-phosphate; GDP-glucose; alpha-D-Galactose 1-phosphate; Chitin; ADP-glucose; CDP-glucose; UDP-D-galacturonate; D-Mannose 1-phosphate; N-Acetyl-D-mannosamine; alpha-D-Glucose 6-phosphate; Pectin; Chitosan; UDP-L-arabinose; GDP-D-mannuronate; alpha-D-Galactose; Ferricytochrome b5; Ferrocytochrome b5; L-Fucose; UDP-N-acetylmuramate; N-Acetyl-D-galactosamine; UDP-N-acetyl-D-mannosamine; CDP-4-dehydro-6-deoxy-D-glucose; GDP-4-dehydro-6-deoxy-D-mannose; UDP-apiose; Chitobiose; CDP-abequose; UDP-L-rhamnose; GDP-L-galactose; 1,4-beta-D-Xylan; Arabinan; N-Acetylmuramate; GDP-6-deoxy-D-talose; L-Fucose 1-phosphate; GDP-6-deoxy-D-mannose; N-Glycoloyl-neuraminate; CDP-3,6-dideoxy-D-glucose; CDP-3,6-dideoxy-D-mannose; CMP-N-glycoloylneuraminate; UDP-alpha-D-galactofuranose; beta-L-Arabinose 1-phosphate; 1-Phospho-alpha-D-galacturonate; UDP-4-dehydro-6-deoxy-D-glucose; N-Acetyl-D-mannosamine 6-phosphate; CDP-4-dehydro-3,6-dideoxy-D-glucose; N-Acetyl-alpha-D-glucosamine 1-phosphate; UDP-N-acetyl-2-amino-2-deoxy-D-glucuronate; UDP-2-acetamido-4-dehydro-2,6-dideoxyglucose; UDP-2-acetamido-4-amino-2,4,6-trideoxy-alpha-D-glucose; UDP-N-acetyl-3-(1-carboxyvinyl)-D-glucosamine; D-Glucuronate 1-phosphate; D-Glucosaminide; alpha-D-Glucosamine 1-phosphate; UDP-N-acetyl-D-mannosaminouronate; N-Acetylneuraminate 9-phosphate; D-Galactosamine 6-phosphate; UDP-6-sulfoquinovose; UDP-N-acetyl-D-galactosaminuronic acid; GDP-L-gulose; UDP-L-Ara4N; UDP-L-Ara4FN; UDP-L-Ara4O; Undecaprenyl phosphate alpha-L-Ara4FN; Undecaprenyl phosphate alpha-L-Ara4N; alpha-D-Arabinopyranose 1-phosphate; N-Acetylmuramic acid 6-phosphate; GDP-D-arabinopyranose; CDP-4-dehydro-3,6-dideoxy-D-glucose epimer; CDP-ascarylose; UDP-4-keto-rhamnose; N-Acetyl-alpha-D-galactosamine 1-phosphate; UDP-L-arabinofuranose; UDP-2,3-diacetamido-2,3-dideoxy-alpha-D-glucuronate; UDP-2,3-diacetamido-2,3-dideoxy-alpha-D-mannuronate; 1,6-Anhydro-N-acetyl-beta-muramate; UDP-2-acetamido-2,6-dideoxy-beta-L-arabino-hexos-4-ulose; UDP-4-amino-4,6-dideoxy-N-acetyl-beta-L-altrosamine; UDP-2,4-bis(acetamido)-2,4,6-trideoxy-beta-L-altropyranose; 2,4-Bis(acetamido)-2,4,6-trideoxy-beta-L-altropyranose; Pseudaminic acid; CMP-pseudaminic acid; UDP-N,N'-diacetylbacillosamine; UDP-2-acetamido-3-amino-2,3-dideoxy-alpha-D-glucuronate; UDP-2-acetamido-2-deoxy-alpha-D-ribo-hex-3-uluronate; N,N'-Diacetyllegionaminate; CMP-N,N'-diacetyllegionaminate; 2,4-Diacetamido-2,4,6-trideoxy-D-mannopyranose; GDP-4-amino-4,6-dideoxy-alpha-D-mannose; GDP-4-acetamido-4,6-dideoxy-alpha-D-mannose; 3-Deoxy-D-glycero-D-galacto-non-2-ulopyranosonate; N-Acetylmuramic acid alpha-1-phosphate; 3-Deoxy-D-glycero-D-galacto-non-2-ulopyranosonate 9-phosphate; CMP-3-deoxy-D-glycero-D-galacto-non-2-ulopyranosonate; alpha-D-Galactosamine 1-phosphate

Modules complete in this genome
  UDP-Glc biosynthesis, Glc => UDP-Glc (M00549)
  UDP-Gal biosynthesis, Gal => UDP-Gal (M00554)
  UDP-GlcNAc biosynthesis, eukaryotes, Fru-6P => UDP-GlcNAc (M00892)
  UDP-GlcNAc biosynthesis, GlcNAc => UDP-GlcNAc (M01003)
  GDP-Man biosynthesis, Man => GDP-Man (M01015)
  GDP-L-Fuc biosynthesis, L-Fuc => GDP-L-Fuc (M01001)
  GDP-Man biosynthesis, Fru-6P => GDP-Man (M01000)

Related pathways
  Glycolysis / Gluconeogenesis; Pentose and glucuronate interconversions; Fructose and mannose metabolism; Galactose metabolism; Ascorbate and aldarate metabolism; Starch and sucrose metabolism; N-Glycan biosynthesis; Neomycin, kanamycin and gentamicin biosynthesis

References
  Wyk P and Reeves P. Identification and sequence of the gene for abequose synthase, which confers antigenic specificity on group B salmonellae: homology with galactose epimerase. J Bacteriol 171:5687-93 (1989) PMID:2793832
  Thorson JS et al. Studies of the biosynthesis of 3,6-dideoxyhexoses: molecular cloning and characterization of the asc (ascarylose) region from Yersinia pseudotuberculosis serogroup VA. J Bacteriol 176:5483-93 (1994) PMID:8071227
  Kessler AC et al. Molecular analysis of the 3,6-dideoxyhexose pathway genes of Yersinia pseudotuberculosis serogroup IIA. J Bacteriol 175:1412-22 (1993) PMID:8444803
  Danese PN et al. Accumulation of the enterobacterial common antigen lipid II biosynthetic intermediate stimulates degP transcription in Escherichia coli. J Bacteriol 180:5875-84 (1998) PMID:9811644
  Skurnik M et al. Characterization of the O-antigen gene clusters of Yersinia pseudotuberculosis and the cryptic O-antigen gene cluster of Yersinia pestis shows that the plague bacillus is most closely related to and has evolved from Y. pseudotuberculosis serotype O:1b. Mol Microbiol 37:316-30 (2000) doi:10.1046/j.1365-2958.2000.01993.x
  Stover CK et al. Complete genome sequence of Pseudomonas aeruginosa PAO1, an opportunistic pathogen. Nature 406:959-64 (2000) doi:10.1038/35023079
  Ringenberg M et al. Redirection of sialic acid metabolism in genetically engineered Escherichia coli. Glycobiology 11:533-9 (2001) doi:10.1093/glycob/11.7.533
  McCoy AJ et al. In vitro and in vivo functional activity of Chlamydia MurA, a UDP-N-acetylglucosamine enolpyruvyl transferase involved in peptidoglycan synthesis and fosfomycin resistance. J Bacteriol 185:1218-28 (2003) doi:10.1128/JB.185.4.1218-1228.2003
  JACOBSON B and DAVIDSON EA. Biosynthesis of uronic acids by skin enzymes. I. Uridine diphosphate-D-glucuronic acid-5-epimerase. J Biol Chem 237:638-42 (1962)
  Seifert GJ. Nucleotide sugar interconversions and cell wall biosynthesis: how to bring the inside to the outside. Curr Opin Plant Biol 7:277-84 (2004) doi:10.1016/j.pbi.2004.03.004
  Uehara T and Park JT. The N-acetyl-D-glucosamine kinase of Escherichia coli and its role in murein recycling. J Bacteriol 186:7273-9 (2004) doi:10.1128/JB.186.21.7273-7279.2004
  Breazeale SD et al. A formyltransferase required for polymyxin resistance in Escherichia coli and the modification of lipid A with 4-Amino-4-deoxy-L-arabinose. Identification and function oF UDP-4-deoxy-4-formamido-L-arabinose. J Biol Chem 280:14154-67 (2005) doi:10.1074/jbc.M414265200
  Williams GJ et al. Structure and function of both domains of ArnA, a dual function decarboxylase and a formyltransferase, involved in 4-amino-4-deoxy-L-arabinose biosynthesis. J Biol Chem 280:23000-8 (2005) doi:10.1074/jbc.M501534200
  Maliekal P et al. Identification of the sequence encoding N-acetylneuraminate-9-phosphate phosphatase. Glycobiology 16:165-72 (2006) doi:10.1093/glycob/cwj050
  Campbell CT and Yarema KJ. Large-scale approaches for glycobiology. Genome Biol 6:236 (2005) doi:10.1186/gb-2005-6-11-236
  Uehara T et al. MurQ Etherase is required by Escherichia coli in order to metabolize anhydro-N-acetylmuramic acid obtained either from the environment or from its own cell wall. J Bacteriol 188:1660-2 (2006) doi:10.1128/JB.188.4.1660-1662.2006
  Lanot A et al. The glucosyltransferase UGT72E2 is responsible for monolignol 4-O-glucoside production in Arabidopsis thaliana. Plant J 48:286-95 (2006) doi:10.1111/j.1365-313X.2006.02872.x
  Muller R et al. Genome-wide analysis of the Arabidopsis leaf transcriptome reveals interaction of phosphate and sugar metabolism. Plant Physiol 143:156-71 (2007) doi:10.1104/pp.106.090167
  Oka T et al. Functional analysis of Arabidopsis thaliana RHM2/MUM4, a multidomain protein involved in UDP-D-glucose to UDP-L-rhamnose conversion. J Biol Chem 282:5389-403 (2007) doi:10.1074/jbc.M610196200
  Greenberg DE et al. Genome sequence analysis of the emerging human pathogenic acetic acid bacterium Granulibacter bethesdensis. J Bacteriol 189:8727-36 (2007) doi:10.1128/JB.00793-07
  Kotake T et al. A bifunctional enzyme with L-fucokinase and GDP-L-fucose pyrophosphorylase activities salvages free L-fucose in Arabidopsis. J Biol Chem 283:8125-35 (2008) doi:10.1074/jbc.M710078200
  Vorholter FJ et al. The genome of Xanthomonas campestris pv. campestris B100 and its use for the reconstruction of metabolic pathways involved in xanthan biosynthesis. J Biotechnol 134:33-45 (2008) doi:10.1016/j.jbiotec.2007.12.013
  Albermann C and Piepersberg W. Expression and identification of the RfbE protein from Vibrio cholerae O1 and its use for the enzymatic synthesis of GDP-D-perosamine. Glycobiology 11:655-61 (2001) doi:10.1093/glycob/11.8.655
